Organism: Sporomusa malonica. Proteins placed by automatic annotation (unreviewed entries).

Sub-pathway: D-glyceraldehyde 3-phosphate and glycerone phosphate from D-glucose
Step 1 of 4: hexokinase (EC 2.7.1.1). Genes: SAMN04488500_103323 (A0A1W1ZIL4)
  D-fructose + ATP = D-fructose 6-phosphate + ADP + H(+) [RHEA:16125]
Step 2 of 4: glucose-6-phosphate isomerase (EC 5.3.1.9). Genes: pgi (SAMN04488500_102156, A0A1W1YTP6)
  alpha-D-glucose 6-phosphate = beta-D-fructose 6-phosphate [RHEA:11816]
Step 3 of 4: diphosphate--fructose-6-phosphate 1-phosphotransferase (EC 2.7.1.90). Genes: pfp (SAMN04488500_109117, A0A1W2C537)
  beta-D-fructose 6-phosphate + diphosphate = beta-D-fructose 1,6-bisphosphate + phosphate + H(+) [RHEA:13613]
Step 3 of 4: 6-phosphofructokinase (EC 2.7.1.11). Genes: pfkA (SAMN04488500_1339, A0A1W2EWT1), pfkA (SAMN04488500_13817, A0A1W2F192)
  beta-D-fructose 6-phosphate + ATP = beta-D-fructose 1,6-bisphosphate + ADP + H(+) [RHEA:16109]

Sub-pathway: D-glyceraldehyde 3-phosphate from glycerone phosphate
Step 1 of 1: triose-phosphate isomerase (EC 5.3.1.1). Genes: tpiA (SAMN04488500_102303, A0A1W1YYG0)
  D-glyceraldehyde 3-phosphate = dihydroxyacetone phosphate [RHEA:18585]

Sub-pathway: pyruvate from D-glyceraldehyde 3-phosphate
Step 2 of 5: phosphoglycerate kinase (EC 2.7.2.3). Genes: pgk (SAMN04488500_102302, A0A1W1YYA2)
  (2R)-3-phosphoglycerate + ATP = (2R)-3-phospho-glyceroyl phosphate + ADP [RHEA:14801]
Step 3 of 5: phosphoglycerate mutase (2,3-diphosphoglycerate-dependent) (EC 5.4.2.11); phosphoglycerate mutase (2,3-diphosphoglycerate-independent) (EC 5.4.2.12). Genes: gpmI (SAMN04488500_102304, A0A1W1YYB0)
  (2R)-2-phosphoglycerate = (2R)-3-phosphoglycerate [RHEA:15901]
Step 4 of 5: phosphopyruvate hydratase (EC 4.2.1.11). Genes: eno (SAMN04488500_102305, A0A1W1YYD8)
  (2R)-2-phosphoglycerate = phosphoenolpyruvate + H2O [RHEA:10164]
Step 5 of 5: pyruvate kinase (EC 2.7.1.40). Genes: SAMN04488500_102299 (A0A1W1YY58), SAMN04488500_10880 (A0A1W2BR57)
  pyruvate + ATP = phosphoenolpyruvate + ADP + H(+) [RHEA:18157]

Pathway: glycolysis (carbohydrate degradation) in Sporomusa malonica.
